DNA replication in Chlamydia caviae GPIC

Class: Genetic information processing. Proteins placed by automatic annotation (unreviewed entries).

Member: ribonucleoside-diphosphate reductase (EC 1.17.4.1). Genes: nrdA (CCA_00777, Q822A7), nrdB (CCA_00776, Q822A8)
  a 2'-deoxyribonucleoside 5'-diphosphate + [thioredoxin]-disulfide + H2O = a ribonucleoside 5'-diphosphate + [thioredoxin]-dithiol [RHEA:23252]
